MapMan bin: Cytoskeleton organisation > actin and tubulin folding > post-CCT Tubulin folding pathway > TFC tubulin folding cofactors > cofactor (TFC-C)
Species: Citrus clementina
Database: MapMan bin assignment (PLAZA 5.0)
Identifier: 20.3.3.1.3
Parent bin: Cytoskeleton organisation > actin and tubulin folding > post-CCT Tubulin folding pathway > TFC tubulin folding cofactors

Genes assigned to this bin (1):
- LOC18048929 (tubulin-folding cofactor C)
